Organism: Arabidopsis thaliana
Source: MapMan bin assignment (PLAZA 5.0)

Genes assigned to this bin (2):
- AT2G28060 (5'-AMP-activated protein kinase beta-2 subunit protein)
- AKINBETA1 (5'-AMP-activated protein kinase beta-2 subunit protein)

MapMan bin: Protein modification > phosphorylation > CAMK protein kinase superfamily > SNF1-related SnRK1 kinase complex > regulatory subunit beta
Identifier: 18.4.5.1.2
Parent bin: Protein modification > phosphorylation > CAMK protein kinase superfamily > SNF1-related SnRK1 kinase complex
